Organism: Flexibacter flexilis DSM 6793. Proteins placed by automatic annotation (unreviewed entries).

Sub-pathway: D-glyceraldehyde 3-phosphate and glycerone phosphate from D-glucose
Step 3 of 4: 6-phosphofructokinase (EC 2.7.1.11). Genes: pfkA (SAMN05421780_11212, A0A1I1NB87)
  beta-D-fructose 6-phosphate + ATP = beta-D-fructose 1,6-bisphosphate + ADP + H(+) [RHEA:16109]
Step 4 of 4: fructose-bisphosphate aldolase (EC 4.1.2.13). Genes: SAMN05421780_102365 (A0A1I1G4K8)
  beta-D-fructose 1,6-bisphosphate = D-glyceraldehyde 3-phosphate + dihydroxyacetone phosphate [RHEA:14729]

Sub-pathway: D-glyceraldehyde 3-phosphate from glycerone phosphate
Step 1 of 1: triose-phosphate isomerase (EC 5.3.1.1). Genes: tpiA (SAMN05421780_110136, A0A1I1MER1)
  D-glyceraldehyde 3-phosphate = dihydroxyacetone phosphate [RHEA:18585]

Sub-pathway: pyruvate from D-glyceraldehyde 3-phosphate
Step 2 of 5: phosphoglycerate kinase (EC 2.7.2.3). Genes: pgk (SAMN05421780_102450, A0A1I1GB48)
  (2R)-3-phosphoglycerate + ATP = (2R)-3-phospho-glyceroyl phosphate + ADP [RHEA:14801]
Step 3 of 5: phosphoglycerate mutase (2,3-diphosphoglycerate-dependent) (EC 5.4.2.11); phosphoglycerate mutase (2,3-diphosphoglycerate-independent) (EC 5.4.2.12). Genes: gpmI (SAMN05421780_105214, A0A1I1JCU2)
  (2R)-2-phosphoglycerate = (2R)-3-phosphoglycerate [RHEA:15901]
Step 4 of 5: phosphopyruvate hydratase (EC 4.2.1.11). Genes: eno (SAMN05421780_10288, A0A1I1F7J6)
  (2R)-2-phosphoglycerate = phosphoenolpyruvate + H2O [RHEA:10164]
Step 5 of 5: pyruvate kinase (EC 2.7.1.40). Genes: SAMN05421780_101244 (A0A1I1DJT9)
  pyruvate + ATP = phosphoenolpyruvate + ADP + H(+) [RHEA:18157]

Pathway: glycolysis (carbohydrate degradation) in Flexibacter flexilis DSM 6793.
